Central Metabolism in Novibacillus thermophilus SG 1
Subsystem of EMBL GEMs Novibacillus thermophilus SG 1, a genome-scale metabolic model of Novibacillus thermophilus SG 1. It holds 3 reactions and 8 genes.
The model file names no subsystems; reactions are grouped by the subsystem or pathway that their identifiers have in BiGG, VMH, KEGG or MetaCyc, so a group may be only a fragment of its pathway.

1. Isobutyryl-CoA mutase (IBTMr), EC 5.4.99.13
   Butanoyl-CoA <-> Isobutyryl-CoA  (cytosol)
   Genes: WP_077719710.1 and WP_077720470.1

2. Inositol 2-dehydrogenase (INS2D), EC 1.1.1.18
   Myo-Inositol + NAD+ -> H+ + NADH + 2-Inosose  (cytosol)
   Genes: WP_077720042.1 or WP_077720044.1 or WP_077720255.1

3. 3-oxoacid CoA-transferase (Succinyl-CoA: acetoacetate) (OCOAT1), EC 2.8.3.5
   Acetoacetate + Succinyl-CoA -> Acetoacetyl-CoA + Succinate  (cytosol)
   Genes: (WP_077720184.1 and WP_077720185.1) or (WP_077720184.1 and WP_077721001.1)